MapMan bin: Protein homeostasis > ubiquitin-proteasome system > ubiquitin-fold protein conjugation > Cullin-based ubiquitylation complexes > CUL3-BTB E3 ubiquitin ligase complexes > BTB/POZ substrate adaptor activities > substrate adaptor (BPM)
Species: Phyllostachys edulis
Database: MapMan bin assignment (PLAZA 5.0)
Identifier: 19.2.2.8.2.2.6
Parent bin: Protein homeostasis > ubiquitin-proteasome system > ubiquitin-fold protein conjugation > Cullin-based ubiquitylation complexes > CUL3-BTB E3 ubiquitin ligase complexes > BTB/POZ substrate adaptor activities

Genes assigned to this bin (8):
PH02Gene36520, PH02Gene08718, PH02Gene32122, PH02Gene06703, PH02Gene15177, PH02Gene41465, PH02Gene26113, PH02Gene25112
